Calvin cycle in Brucella pseudogrignonensis

Class: Carbohydrate biosynthesis. Proteins placed by automatic annotation (unreviewed entries).

Member: fructose-bisphosphate aldolase (EC 4.1.2.13). Genes: CEV34_5408 (A0A256G041), CEV34_0021 (A0A256GUV9)
  beta-D-fructose 1,6-bisphosphate = D-glyceraldehyde 3-phosphate + dihydroxyacetone phosphate [RHEA:14729]
